Organism: Populus trichocarpa
Source: PlantRegMap (part 1 of 6)
Method: promoter scan with the factor's binding motif, no further support

Genes with the motif in their promoter (9520):
Potri.005G112000, Potri.001G270600, Potri.005G000500, Potri.010G215000, Potri.005G190700, Potri.014G101100, Potri.002G256200, Potri.012G096200, Potri.016G035600, Potri.008G102700, Potri.009G133600, Potri.002G166100, Potri.010G216100, Potri.001G193000, Potri.013G070100, Potri.014G172100, Potri.T030300, Potri.005G041300, Potri.001G348200, Potri.013G042800, Potri.010G181700, Potri.011G122200, Potri.004G081400, Potri.003G175500, Potri.002G214800,
Potri.006G149800, Potri.001G186700, Potri.005G231800, Potri.011G089100, Potri.T045200, Potri.016G135900, Potri.016G030300, Potri.018G014000, Potri.006G132500, Potri.013G104700, Potri.019G098900, Potri.007G097900, Potri.012G047100, Potri.006G266700, Potri.011G056700, Potri.014G155200, Potri.001G324800, Potri.006G058800, Potri.001G231700, Potri.006G076000, Potri.013G118300, Potri.012G043500, Potri.003G060500, Potri.019G083500, Potri.015G122100,
Potri.013G087600, Potri.010G082200, Potri.011G093600, Potri.004G131200, Potri.019G123300, Potri.001G386600, Potri.002G028300, Potri.006G231600, Potri.004G070800, Potri.016G117200, Potri.007G117300, Potri.008G146800, Potri.007G091800, Potri.008G048700, Potri.010G059700, Potri.010G112600, Potri.011G068700, Potri.001G148700, Potri.014G022900, Potri.014G097100, Potri.004G138000, Potri.004G073900, Potri.002G159700, Potri.008G010300, Potri.001G012900,
Potri.001G346100, Potri.001G028000, Potri.008G111800, Potri.017G127200, Potri.001G247800, Potri.T103400, Potri.007G112500, Potri.002G188700, Potri.002G207100, Potri.014G038500, Potri.014G016900, Potri.003G032800, Potri.003G148600, Potri.004G093400, Potri.004G006300, Potri.016G134900, Potri.017G147400, Potri.013G111700, Potri.001G182200, Potri.006G091700, Potri.010G042100, Potri.002G124400, Potri.002G061200, Potri.017G154900, Potri.019G017700,
Potri.014G099800, Potri.009G148700, Potri.002G252600, Potri.005G118300, Potri.013G011500, Potri.008G011600, Potri.012G097300, Potri.005G055700, Potri.006G279100, Potri.006G036800, Potri.002G094400, Potri.006G095000, Potri.017G045400, Potri.009G097800, Potri.007G076200, Potri.002G242300, Potri.001G179200, Potri.002G247500, Potri.017G093200, Potri.004G218500, Potri.T130900, Potri.002G044600, Potri.019G121700, Potri.001G233700, Potri.015G042400,
Potri.011G104900, Potri.002G098000, Potri.008G124300, Potri.004G215100, Potri.017G006900, Potri.006G111800, Potri.002G032000, Potri.011G052700, Potri.006G019100, Potri.004G183600, Potri.009G014700, Potri.007G036800, Potri.001G030000, Potri.001G381500, Potri.012G008300, Potri.006G079600, Potri.017G144400, Potri.014G011400, Potri.005G239800, Potri.014G079600, Potri.016G020000, Potri.018G104800, Potri.004G235900, Potri.005G233600, Potri.004G136000,
Potri.001G019600, Potri.012G129300, Potri.001G461100, Potri.006G211700, Potri.003G008800, Potri.017G055600, Potri.003G222700, Potri.013G071100, Potri.010G110500, Potri.006G240800, Potri.013G149900, Potri.006G021200, Potri.007G025600, Potri.010G215500, Potri.005G036200, Potri.009G028500, Potri.008G079300, Potri.005G020500, Potri.015G147400, Potri.005G074900, Potri.007G132100, Potri.003G059700, Potri.015G048600, Potri.010G192900, Potri.017G050700,
Potri.001G318700, Potri.014G082400, Potri.005G058300, Potri.001G220100, Potri.013G093300, Potri.009G003900, Potri.005G222700, Potri.010G233300, Potri.012G055300, Potri.002G063300, Potri.008G157500, Potri.003G186600, Potri.007G055800, Potri.004G131600, Potri.014G140000, Potri.001G344600, Potri.004G216200, Potri.010G054600, Potri.016G144000, Potri.T120600, Potri.006G074700, Potri.005G171400, Potri.008G020600, Potri.011G052200, Potri.001G007300,
Potri.008G001400, Potri.016G075700, Potri.004G034900, Potri.001G385200, Potri.013G017700, Potri.013G068500, Potri.010G206900, Potri.T039100, Potri.006G111700, Potri.002G022100, Potri.010G235600, Potri.013G002900, Potri.005G121400, Potri.001G026800, Potri.T019700, Potri.009G161600, Potri.016G133900, Potri.004G040400, Potri.008G121200, Potri.001G066200, Potri.002G031700, Potri.017G059000, Potri.006G272700, Potri.005G018000, Potri.011G008200,
Potri.017G046200, Potri.010G019500, Potri.003G088900, Potri.019G015700, Potri.001G182400, Potri.001G025100, Potri.019G016800, Potri.010G122200, Potri.011G099100, Potri.018G028600, Potri.001G154200, Potri.003G096100, Potri.002G147900, Potri.009G106200, Potri.010G197200, Potri.009G147000, Potri.014G173900, Potri.T176000, Potri.007G001900, Potri.005G247300, Potri.002G210300, Potri.012G033300, Potri.001G323500, Potri.001G392200, Potri.019G131600,
Potri.005G079600, Potri.003G194900, Potri.007G084300, Potri.007G114700, Potri.001G062900, Potri.011G054400, Potri.016G062400, Potri.007G105100, Potri.018G062000, Potri.014G083700, Potri.001G319800, Potri.014G034600, Potri.017G007900, Potri.014G155500, Potri.015G092100, Potri.002G108000, Potri.017G090000, Potri.007G102600, Potri.001G353500, Potri.008G013500, Potri.005G023600, Potri.005G096000, Potri.009G170500, Potri.002G218200, Potri.016G094900,
Potri.011G143600, Potri.012G047800, Potri.006G012500, Potri.T075200, Potri.008G032900, Potri.013G004100, Potri.006G169000, Potri.011G051500, Potri.009G015800, Potri.018G124500, Potri.015G029000, Potri.010G059400, Potri.T161100, Potri.004G213500, Potri.009G088000, Potri.011G011600, Potri.015G027700, Potri.014G147400, Potri.011G121700, Potri.006G149300, Potri.001G425900, Potri.010G213700, Potri.001G344400, Potri.015G003800, Potri.011G163000,
Potri.016G120600, Potri.009G168200, Potri.016G069800, Potri.006G161700, Potri.011G087200, Potri.018G076200, Potri.007G036700, Potri.005G230900, Potri.003G147300, Potri.012G143300, Potri.007G086700, Potri.004G183200, Potri.001G188800, Potri.016G139700, Potri.003G179100, Potri.015G128900, Potri.004G146400, Potri.017G074400, Potri.001G193900, Potri.005G017600, Potri.018G144300, Potri.010G232700, Potri.008G062800, Potri.001G275500, Potri.005G092800,
Potri.002G214000, Potri.010G111500, Potri.007G015900, Potri.019G085300, Potri.019G100200, Potri.010G041400, Potri.001G006300, Potri.006G150400, Potri.006G113200, Potri.002G247400, Potri.007G034700, Potri.016G000400, Potri.004G210200, Potri.003G136100, Potri.011G067600, Potri.009G077700, Potri.003G110000, Potri.004G108200, Potri.001G216000, Potri.T113100, Potri.003G120600, Potri.013G090400, Potri.008G015100, Potri.006G274000, Potri.019G027000,
Potri.001G387900, Potri.009G126900, Potri.002G210700, Potri.008G115600, Potri.009G115000, Potri.002G097600, Potri.007G073800, Potri.004G132200, Potri.008G020500, Potri.010G016900, Potri.013G130800, Potri.014G197700, Potri.002G234300, Potri.006G249100, Potri.001G434700, Potri.016G044300, Potri.005G180500, Potri.008G009600, Potri.T104200, Potri.016G091100, Potri.T140000, Potri.004G189100, Potri.012G136200, Potri.003G071200, Potri.015G104000,
Potri.005G211000, Potri.013G036400, Potri.008G195400, Potri.011G025300, Potri.013G136300, Potri.001G353300, Potri.004G067200, Potri.002G112600, Potri.015G010700, Potri.013G087300, Potri.001G209700, Potri.T150900, Potri.006G260600, Potri.010G058200, Potri.001G141500, Potri.009G165300, Potri.010G004500, Potri.004G090300, Potri.011G106400, Potri.004G039700, Potri.006G077800, Potri.001G252000, Potri.016G102500, Potri.013G121600, Potri.001G275700,
Potri.012G126400, Potri.003G163500, Potri.002G166500, Potri.018G134000, Potri.012G044300, Potri.002G017000, Potri.016G124500, Potri.013G088800, Potri.013G020400, Potri.001G394600, Potri.010G051800, Potri.002G228000, Potri.006G102500, Potri.008G047200, Potri.006G258500, Potri.T013200, Potri.015G131400, Potri.001G296200, Potri.018G137300, Potri.005G183700, Potri.003G140800, Potri.002G171200, Potri.015G058900, Potri.006G274500, Potri.004G049100,
Potri.001G251600, Potri.002G073500, Potri.006G167900, Potri.003G209000, Potri.015G000500, Potri.014G151600, Potri.004G105700, Potri.011G162000, Potri.015G083400, Potri.001G107300, Potri.010G033100, Potri.011G153100, Potri.006G201600, Potri.014G087400, Potri.010G067800, Potri.018G093700, Potri.001G196200, Potri.008G120900, Potri.006G177500, Potri.007G144100, Potri.003G055600, Potri.019G003400, Potri.011G040900, Potri.012G085100, Potri.010G157500,
Potri.001G325400, Potri.009G142900, Potri.010G052700, Potri.009G060600, Potri.001G037800, Potri.010G122000, Potri.011G001500, Potri.002G035800, Potri.010G040900, Potri.008G143700, Potri.001G160500, Potri.011G024600, Potri.006G160100, Potri.001G398000, Potri.016G101000, Potri.017G023600, Potri.003G120500, Potri.013G106000, Potri.011G049300, Potri.002G229300, Potri.004G100200, Potri.001G190200, Potri.004G095100, Potri.002G173300, Potri.010G115600,
Potri.001G367800, Potri.006G207000, Potri.005G024500, Potri.017G080700, Potri.001G347100, Potri.018G119500, Potri.017G126400, Potri.016G129400, Potri.006G116700, Potri.017G056600, Potri.010G131900, Potri.007G028600, Potri.001G218300, Potri.010G207500, Potri.006G278000, Potri.008G037900, Potri.002G185400, Potri.004G054900, Potri.011G058800, Potri.010G153300, Potri.015G025200, Potri.018G128100, Potri.007G032500, Potri.015G104200, Potri.006G221400,
Potri.014G154400, Potri.005G162400, Potri.017G102800, Potri.016G087400, Potri.014G025300, Potri.007G012600, Potri.T134300, Potri.012G017000, Potri.008G154400, Potri.008G154000, Potri.002G120500, Potri.013G107800, Potri.006G149700, Potri.016G094300, Potri.006G143500, Potri.016G036300, Potri.001G380700, Potri.019G089700, Potri.003G009900, Potri.002G217700, Potri.010G220800, Potri.012G032000, Potri.006G196000, Potri.001G357700, Potri.011G054000,
Potri.001G181700, Potri.009G145800, Potri.006G154000, Potri.008G118300, Potri.017G040700, Potri.001G034800, Potri.006G211300, Potri.011G007400, Potri.003G066000, Potri.008G037600, Potri.003G045600, Potri.017G112400, Potri.013G084500, Potri.011G139200, Potri.012G132900, Potri.018G043100, Potri.018G123400, Potri.014G143900, Potri.016G091800, Potri.010G201100, Potri.009G050000, Potri.013G145900, Potri.010G129300, Potri.004G153500, Potri.017G050200,
Potri.002G043900, Potri.019G108400, Potri.006G198700, Potri.008G092500, Potri.003G135600, Potri.004G080700, Potri.016G065800, Potri.004G001200, Potri.011G028500, Potri.009G115800, Potri.009G078300, Potri.001G333400, Potri.002G194800, Potri.006G076200, Potri.001G249500, Potri.016G072500, Potri.013G066200, Potri.018G087400, Potri.001G393000, Potri.T061200, Potri.001G030200, Potri.010G008200, Potri.017G039900, Potri.008G204800, Potri.012G123100,
Potri.010G063500, Potri.002G169000, Potri.010G096500, Potri.002G171900, Potri.004G049300, Potri.005G196500, Potri.007G061400, Potri.005G231100, Potri.011G124000, Potri.002G060600, Potri.012G042200, Potri.003G053300, Potri.005G176700, Potri.005G093800, Potri.010G026000, Potri.009G072600, Potri.019G022600, Potri.004G071000, Potri.016G035300, Potri.001G008900, Potri.003G027400, Potri.019G128000, Potri.007G005500, Potri.013G161500, Potri.T066200,
Potri.013G155100, Potri.009G142200, Potri.008G142000, Potri.006G163300, Potri.002G099700, Potri.010G024100, Potri.006G238200, Potri.008G061000, Potri.007G095400, Potri.003G053700, Potri.008G004200, Potri.018G085600, Potri.017G056200, Potri.001G148300, Potri.001G195500, Potri.003G149800, Potri.005G035700, Potri.016G080300, Potri.011G061700, Potri.012G021900, Potri.001G263000, Potri.005G236400, Potri.018G097800, Potri.001G242600, Potri.005G171300,
Potri.011G098300, Potri.016G069500, Potri.006G261200, Potri.006G096000, Potri.002G217200, Potri.012G137500, Potri.011G111600, Potri.007G067300, Potri.003G045800, Potri.002G090000, Potri.003G136300, Potri.017G041600, Potri.003G097500, Potri.002G116000, Potri.011G108300, Potri.016G083700, Potri.009G055700, Potri.006G067800, Potri.017G013600, Potri.006G015900, Potri.005G136500, Potri.014G010400, Potri.002G219200, Potri.015G021400, Potri.014G062500,
Potri.014G043100, Potri.005G128900, Potri.001G164300, Potri.008G130700, Potri.012G004800, Potri.T159800, Potri.010G222200, Potri.001G472900, Potri.006G102200, Potri.013G119900, Potri.007G058000, Potri.002G175600, Potri.004G211800, Potri.011G120600, Potri.014G148600, Potri.003G113900, Potri.003G123100, Potri.006G163700, Potri.008G174700, Potri.008G211100, Potri.012G110800, Potri.010G210100, Potri.005G030800, Potri.003G218100, Potri.016G038100,
Potri.005G097300, Potri.002G140700, Potri.006G037800, Potri.016G130500, Potri.004G091000, Potri.013G022900, Potri.003G046600, Potri.001G369700, Potri.002G246600, Potri.004G121800, Potri.017G033800, Potri.011G150900, Potri.015G117800, Potri.003G137100, Potri.009G069700, Potri.T124200, Potri.004G222100, Potri.003G033800, Potri.010G233700, Potri.004G099800, Potri.013G103300, Potri.005G105200, Potri.006G062800, Potri.006G224500, Potri.018G133800,
Potri.008G223100, Potri.006G203300, Potri.016G003200, Potri.016G079900, Potri.004G224500, Potri.004G113300, Potri.001G033800, Potri.002G109300, Potri.003G086400, Potri.014G038600, Potri.008G019200, Potri.001G396700, Potri.014G062200, Potri.002G053300, Potri.012G010600, Potri.008G162600, Potri.001G464300, Potri.013G157900, Potri.011G121500, Potri.008G046000, Potri.017G032400, Potri.002G196600, Potri.016G086500, Potri.T030600, Potri.002G006500,
Potri.015G050500, Potri.014G053700, Potri.006G249500, Potri.002G168400, Potri.012G086700, Potri.010G043800, Potri.012G029900, Potri.006G129300, Potri.T044400, Potri.006G166300, Potri.011G065500, Potri.005G253700, Potri.014G103100, Potri.010G249300, Potri.009G013300, Potri.001G147800, Potri.006G101800, Potri.008G181300, Potri.012G088100, Potri.004G129000, Potri.002G128400, Potri.002G081100, Potri.010G104500, Potri.017G076500, Potri.018G122000,
Potri.010G153200, Potri.001G023000, Potri.007G090600, Potri.010G191400, Potri.005G160500, Potri.001G056700, Potri.005G169900, Potri.011G067400, Potri.008G094300, Potri.019G118200, Potri.011G020700, Potri.013G152200, Potri.002G023000, Potri.008G075800, Potri.010G240800, Potri.013G159900, Potri.019G079100, Potri.005G207300, Potri.013G110200, Potri.004G059500, Potri.003G195600, Potri.007G102200, Potri.005G070700, Potri.003G042700, Potri.003G145800,
Potri.004G072500, Potri.006G114300, Potri.003G168000, Potri.011G131700, Potri.012G105900, Potri.010G150000, Potri.001G039200, Potri.010G078700, Potri.005G233100, Potri.002G110600, Potri.003G008700, Potri.011G097300, Potri.005G063800, Potri.011G025800, Potri.T065900, Potri.009G047000, Potri.012G140800, Potri.006G167600, Potri.008G010100, Potri.008G183800, Potri.015G079500, Potri.016G044600, Potri.013G119700, Potri.015G122700, Potri.010G097100,
Potri.001G271200, Potri.010G110000, Potri.006G268400, Potri.009G107800, Potri.013G077800, Potri.003G037900, Potri.006G015400, Potri.001G005500, Potri.014G174300, Potri.010G166900, Potri.015G044100, Potri.006G080700, Potri.001G316400, Potri.005G126700, Potri.018G009100, Potri.013G078700, Potri.001G241100, Potri.019G053400, Potri.003G113200, Potri.002G254200, Potri.001G225100, Potri.017G145800, Potri.005G090300, Potri.006G188000, Potri.001G317100,
Potri.004G062300, Potri.002G035300, Potri.008G164100, Potri.001G139000, Potri.015G112000, Potri.018G024400, Potri.015G043600, Potri.002G020000, Potri.009G113300, Potri.014G196400, Potri.010G111900, Potri.001G415600, Potri.008G128400, Potri.003G205500, Potri.013G144500, Potri.001G061500, Potri.010G060200, Potri.008G202100, Potri.001G280400, Potri.002G262900, Potri.008G077500, Potri.015G041700, Potri.013G081700, Potri.005G034500, Potri.003G011400,
Potri.T017600, Potri.011G027200, Potri.004G090200, Potri.006G269900, Potri.001G094100, Potri.004G077700, Potri.012G016800, Potri.019G118400, Potri.010G065300, Potri.019G034000, Potri.002G070900, Potri.019G010800, Potri.010G020800, Potri.005G019100, Potri.002G052600, Potri.002G236200, Potri.015G071400, Potri.002G122300, Potri.010G013200, Potri.001G061600, Potri.001G212800, Potri.007G100000, Potri.005G190500, Potri.006G093300, Potri.T077400,
Potri.012G023300, Potri.010G254900, Potri.017G017800, Potri.008G051200, Potri.T037600, Potri.014G166100, Potri.017G106500, Potri.001G045700, Potri.001G312000, Potri.004G055300, Potri.005G049300, Potri.018G023000, Potri.001G077500, Potri.001G198800, Potri.001G045500, Potri.004G141200, Potri.T125200, Potri.004G214400, Potri.004G081000, Potri.001G232700, Potri.004G034800, Potri.006G004800, Potri.014G140700, Potri.016G126300, Potri.013G045900,
Potri.009G163100, Potri.010G051400, Potri.011G155100, Potri.004G200500, Potri.010G069000, Potri.011G070600, Potri.003G138600, Potri.005G156400, Potri.002G027500, Potri.008G203100, Potri.004G201200, Potri.011G097500, Potri.004G222300, Potri.008G081100, Potri.010G084500, Potri.001G242800, Potri.006G026300, Potri.005G257800, Potri.010G071600, Potri.001G146900, Potri.005G249300, Potri.009G001700, Potri.T074800, Potri.015G050400, Potri.001G031600,
Potri.010G086700, Potri.002G081300, Potri.008G210000, Potri.007G137800, Potri.009G086400, Potri.011G158800, Potri.006G109600, Potri.002G002000, Potri.015G013500, Potri.001G404900, Potri.008G043300, Potri.001G211900, Potri.010G178700, Potri.017G006800, Potri.009G144800, Potri.005G202200, Potri.010G194300, Potri.011G121600, Potri.009G101400, Potri.014G173100, Potri.009G050400, Potri.009G016600, Potri.011G015400, Potri.013G065200, Potri.013G055900,
Potri.007G067000, Potri.002G216400, Potri.001G112000, Potri.001G387100, Potri.002G047200, Potri.008G175200, Potri.010G184500, Potri.008G200400, Potri.T131200, Potri.008G004100, Potri.013G024500, Potri.003G125500, Potri.017G122800, Potri.003G141900, Potri.008G106300, Potri.001G329300, Potri.018G005800, Potri.001G393800, Potri.008G073500, Potri.002G137100, Potri.005G162000, Potri.005G038200, Potri.007G128000, Potri.017G079700, Potri.016G127900,
Potri.015G033300, Potri.015G082500, Potri.001G078200, Potri.006G241800, Potri.011G091100, Potri.008G163900, Potri.011G123200, Potri.005G241000, Potri.017G123400, Potri.002G087800, Potri.005G092400, Potri.004G202400, Potri.008G096900, Potri.005G255200, Potri.015G126500, Potri.005G081500, Potri.018G128700, Potri.018G031100, Potri.004G142600, Potri.012G032100, Potri.010G171000, Potri.006G241500, Potri.019G078000, Potri.012G041600, Potri.004G144300,
Potri.006G175500, Potri.002G056600, Potri.007G051000, Potri.001G414400, Potri.001G091900, Potri.016G010300, Potri.019G051200, Potri.006G108200, Potri.007G135900, Potri.T093000, Potri.010G165900, Potri.005G141300, Potri.001G198700, Potri.012G132400, Potri.001G176900, Potri.004G205200, Potri.016G141700, Potri.004G052300, Potri.005G087900, Potri.018G109100, Potri.017G034000, Potri.006G201200, Potri.015G057300, Potri.014G161100, Potri.008G059600,
Potri.006G280000, Potri.001G442300, Potri.010G089300, Potri.014G032600, Potri.016G046000, Potri.006G090000, Potri.005G135100, Potri.016G081800, Potri.008G163300, Potri.019G016300, Potri.002G256600, Potri.018G133500, Potri.006G274600, Potri.T096600, Potri.002G146900, Potri.002G082800, Potri.004G028000, Potri.011G063200, Potri.009G024200, Potri.002G110800, Potri.005G033200, Potri.001G385300, Potri.008G015800, Potri.001G425300, Potri.001G325600,
Potri.006G064200, Potri.011G108200, Potri.005G246500, Potri.001G205400, Potri.018G073800, Potri.002G020600, Potri.003G169300, Potri.003G124400, Potri.013G098500, Potri.004G208800, Potri.015G141200, Potri.002G161900, Potri.014G034400, Potri.014G068700, Potri.015G065000, Potri.008G111700, Potri.004G228500, Potri.013G015700, Potri.010G222400, Potri.004G224200, Potri.011G105100, Potri.001G287800, Potri.005G077700, Potri.003G149600, Potri.009G166100,
Potri.002G192600, Potri.003G208600, Potri.014G005600, Potri.015G090500, Potri.010G061200, Potri.008G206700, Potri.014G049700, Potri.003G005800, Potri.005G107100, Potri.004G141000, Potri.017G148000, Potri.011G137300, Potri.005G103900, Potri.008G064300, Potri.001G287900, Potri.008G048900, Potri.009G090600, Potri.003G009200, Potri.003G132700, Potri.006G041500, Potri.004G002000, Potri.006G049100, Potri.012G124000, Potri.015G036000, Potri.009G093900,
Potri.014G053900, Potri.014G051800, Potri.006G044400, Potri.014G113800, Potri.011G028900, Potri.019G035800, Potri.013G161200, Potri.011G044500, Potri.001G429800, Potri.001G236700, Potri.016G112200, Potri.005G101800, Potri.016G046200, Potri.010G081200, Potri.016G011700, Potri.010G016600, Potri.006G226200, Potri.014G123400, Potri.006G035500, Potri.003G088800, Potri.013G132500, Potri.014G064200, Potri.T150600, Potri.010G103800, Potri.010G009400,
Potri.018G040800, Potri.008G180300, Potri.002G257700, Potri.012G028500, Potri.015G123600, Potri.016G125600, Potri.004G085000, Potri.008G196600, Potri.001G264100, Potri.016G001500, Potri.002G212900, Potri.003G003700, Potri.019G127300, Potri.003G190800, Potri.T160600, Potri.003G137500, Potri.018G099700, Potri.019G080000, Potri.018G081300, Potri.005G001200, Potri.006G092300, Potri.008G008600, Potri.011G102100, Potri.006G256700, Potri.001G216200,
Potri.005G101400, Potri.003G001400, Potri.012G042500, Potri.019G053200, Potri.016G072800, Potri.009G092900, Potri.010G086500, Potri.019G069200, Potri.010G167500, Potri.019G085100, Potri.002G064600, Potri.001G078700, Potri.006G094300, Potri.005G137800, Potri.017G020100, Potri.012G095100, Potri.002G082400, Potri.014G069100, Potri.016G049000, Potri.001G174300, Potri.010G078600, Potri.005G178400, Potri.014G150700, Potri.019G035700, Potri.010G185300,
Potri.018G051500, Potri.002G123300, Potri.001G260900, Potri.005G143800, Potri.001G161900, Potri.011G087600, Potri.011G068300, Potri.013G086800, Potri.013G010800, Potri.001G200400, Potri.009G163500, Potri.011G097400, Potri.002G025300, Potri.002G096200, Potri.014G130400, Potri.014G035100, Potri.006G197400, Potri.019G085900, Potri.019G016500, Potri.007G046500, Potri.010G151800, Potri.003G193000, Potri.012G027400, Potri.008G026800, Potri.012G069800,
Potri.010G237900, Potri.001G372100, Potri.005G225400, Potri.002G164900, Potri.005G084500, Potri.018G009500, Potri.002G052000, Potri.001G295500, Potri.016G105800, Potri.008G044800, Potri.017G139500, Potri.001G314000, Potri.005G147500, Potri.002G140000, Potri.004G082500, Potri.011G096600, Potri.004G139800, Potri.010G079300, Potri.007G008000, Potri.018G090100, Potri.005G079500, Potri.011G026600, Potri.002G108400, Potri.001G399100, Potri.013G087400,
Potri.018G096600, Potri.011G114700, Potri.008G070900, Potri.009G039900, Potri.001G143000, Potri.013G145400, Potri.019G093900, Potri.003G072000, Potri.006G275500, Potri.T023900, Potri.013G142800, Potri.002G151700, Potri.019G118900, Potri.014G160500, Potri.010G162900, Potri.014G084500, Potri.001G208000, Potri.002G095900, Potri.016G140700, Potri.004G211100, Potri.002G010000, Potri.013G130200, Potri.005G151800, Potri.006G161100, Potri.006G104000,
Potri.007G039800, Potri.006G127300, Potri.017G124200, Potri.007G081500, Potri.006G097500, Potri.009G042600, Potri.014G041700, Potri.007G033000, Potri.T121000, Potri.012G010300, Potri.014G108900, Potri.014G037000, Potri.002G137200, Potri.006G190200, Potri.001G162600, Potri.009G153800, Potri.015G030400, Potri.011G134900, Potri.011G109100, Potri.010G176200, Potri.015G009500, Potri.017G094000, Potri.011G047700, Potri.001G013900, Potri.012G051400,
Potri.003G148900, Potri.010G064500, Potri.009G088500, Potri.T039800, Potri.008G063400, Potri.003G080800, Potri.014G155600, Potri.017G058100, Potri.004G161700, Potri.008G187000, Potri.015G043700, Potri.001G129800, Potri.011G008700, Potri.015G025800, Potri.003G121500, Potri.011G084500, Potri.003G060400, Potri.006G226800, Potri.001G281400, Potri.018G132800, Potri.009G138100, Potri.005G031700, Potri.010G220300, Potri.002G072500, Potri.014G016300,
Potri.001G423100, Potri.T091600, Potri.001G145700, Potri.006G083900, Potri.009G139800, Potri.007G052300, Potri.005G040800, Potri.001G004000, Potri.006G065300, Potri.001G296800, Potri.008G148300, Potri.007G020700, Potri.015G105900, Potri.014G139300, Potri.014G049000, Potri.017G112300, Potri.014G046000, Potri.008G077800, Potri.002G176400, Potri.001G146600, Potri.006G054000, Potri.005G120800, Potri.015G007000, Potri.008G006800, Potri.003G069100,
Potri.006G112500, Potri.016G039100, Potri.019G088200, Potri.010G056900, Potri.018G034000, Potri.010G230700, Potri.006G272500, Potri.009G132000, Potri.006G247400, Potri.001G446200, Potri.006G180700, Potri.010G025400, Potri.007G049000, Potri.013G103600, Potri.015G040300, Potri.011G169800, Potri.015G106900, Potri.007G040900, Potri.017G023300, Potri.006G164000, Potri.005G171700, Potri.018G080900, Potri.001G210800, Potri.005G208600, Potri.009G056000,
Potri.005G238100, Potri.018G066600, Potri.001G272200, Potri.006G160800, Potri.001G393400, Potri.012G028600, Potri.010G166700, Potri.018G052100, Potri.008G076000, Potri.014G144400, Potri.001G356500, Potri.008G009100, Potri.017G041700, Potri.014G120100, Potri.015G084000, Potri.T147000, Potri.005G152800, Potri.001G322500, Potri.010G027400, Potri.001G056900, Potri.001G395400, Potri.017G109900, Potri.013G045700, Potri.015G063100, Potri.T118000,
Potri.001G425800, Potri.001G430100, Potri.004G025700, Potri.005G094900, Potri.T038900, Potri.T080400, Potri.015G147700, Potri.001G086600, Potri.017G101600, Potri.005G028100, Potri.006G073100, Potri.006G090600, Potri.012G109300, Potri.016G112900, Potri.019G114300, Potri.008G008300, Potri.016G082900, Potri.001G417200, Potri.001G157300, Potri.013G096900, Potri.009G084500, Potri.008G205600, Potri.010G053200, Potri.018G122900, Potri.011G077100,
Potri.010G011400, Potri.014G126100, Potri.001G345100, Potri.005G021600, Potri.014G144000, Potri.007G143600, Potri.009G061000, Potri.013G079700, Potri.019G056200, Potri.001G130300, Potri.010G204300, Potri.010G111800, Potri.001G183000, Potri.001G284000, Potri.003G102200, Potri.T121300, Potri.008G044400, Potri.012G130200, Potri.013G100500, Potri.005G078100, Potri.004G089800, Potri.012G010000, Potri.011G109800, Potri.T085300, Potri.001G159000,
Potri.003G126700, Potri.001G134500, Potri.002G084600, Potri.008G164200, Potri.003G087200, Potri.015G075900, Potri.001G030900, Potri.006G165400, Potri.001G456500, Potri.010G026100, Potri.003G149000, Potri.T068000, Potri.010G010500, Potri.002G055300, Potri.006G131000, Potri.018G087700, Potri.014G008800, Potri.018G112500, Potri.004G004200, Potri.016G077100, Potri.017G128300, Potri.006G070900, Potri.009G016500, Potri.016G021000, Potri.003G034300,
Potri.018G108500, Potri.006G106500, Potri.008G069300, Potri.012G024700, Potri.001G071500, Potri.014G185300, Potri.006G241000, Potri.006G256400, Potri.017G022100, Potri.008G140500, Potri.014G150000, Potri.006G154800, Potri.010G039000, Potri.008G053700, Potri.009G166800, Potri.T163500, Potri.002G060900, Potri.013G022700, Potri.008G073600, Potri.014G006100, Potri.005G179400, Potri.014G072600, Potri.019G049200, Potri.001G319600, Potri.T058400,
Potri.017G028200, Potri.010G202900, Potri.016G086400, Potri.014G146500, Potri.006G088300, Potri.017G149400, Potri.015G093300, Potri.001G329200, Potri.006G191800, Potri.016G064300, Potri.014G139000, Potri.017G032800, Potri.002G018700, Potri.001G069000, Potri.002G092900, Potri.017G121700, Potri.001G184300, Potri.006G199600, Potri.017G071600, Potri.001G424900, Potri.007G136900, Potri.016G106700, Potri.018G011200, Potri.007G017900, Potri.002G262400,
Potri.014G154600, Potri.010G244700, Potri.013G043800, Potri.005G245400, Potri.017G006200, Potri.009G016400, Potri.005G185400, Potri.007G107700, Potri.009G109400, Potri.017G010100, Potri.002G230500, Potri.004G172600, Potri.009G103600, Potri.012G067700, Potri.001G007000, Potri.001G051700, Potri.017G023700, Potri.017G092000, Potri.001G065600, Potri.018G128200, Potri.005G175000, Potri.001G442100, Potri.008G105300, Potri.009G055900, Potri.005G172100,
Potri.016G033800, Potri.004G185300, Potri.014G148500, Potri.001G090300, Potri.013G152100, Potri.005G083100, Potri.018G068000, Potri.001G042700, Potri.012G079100, Potri.014G034300, Potri.005G236600, Potri.003G116000, Potri.T120100, Potri.005G130000, Potri.006G053800, Potri.013G077700, Potri.014G106400, Potri.004G034000, Potri.009G031600, Potri.012G095400, Potri.018G137200, Potri.010G249900, Potri.003G019600, Potri.010G113700, Potri.015G084300,
Potri.003G097300, Potri.015G074000, Potri.009G011900, Potri.008G005900, Potri.T027700, Potri.017G038300, Potri.015G018700, Potri.012G036600, Potri.010G117500, Potri.003G030200, Potri.006G269400, Potri.001G292200, Potri.001G147500, Potri.009G026200, Potri.007G050000, Potri.011G139300, Potri.005G171200, Potri.011G100600, Potri.006G083700, Potri.014G102800, Potri.006G230400, Potri.009G154500, Potri.014G193400, Potri.007G071800, Potri.002G227900,
Potri.003G142100, Potri.011G121400, Potri.019G048800, Potri.013G055100, Potri.001G251100, Potri.005G186600, Potri.004G101400, Potri.006G106800, Potri.008G159300, Potri.012G105100, Potri.011G005100, Potri.001G036400, Potri.015G053300, Potri.002G010600, Potri.T091900, Potri.015G001900, Potri.003G213200, Potri.001G087200, Potri.003G109300, Potri.002G235400, Potri.017G015500, Potri.017G007600, Potri.002G049500, Potri.006G037000, Potri.013G013100

Regulon: Potri.010G101400 targets
